Organism: Irena cyanogastra. Proteins placed by automatic annotation (unreviewed entries).

Member: diphthine--ammonia ligase (EC 6.3.1.14). Genes: Dph6 (IRECYA_R15066, A0A7K9QXW9)
  diphthine-[translation elongation factor 2] + NH4(+) + ATP = diphthamide-[translation elongation factor 2] + AMP + diphosphate + H(+) [RHEA:19753]
Member: 2-(3-amino-3-carboxypropyl)histidine synthase (EC 2.5.1.108). Genes: Dph1 (IRECYA_R01583, A0A7K9QFS7)
  L-histidyl-[translation elongation factor 2] + S-adenosyl-L-methionine = 2-[(3S)-amino-3-carboxypropyl]-L-histidyl-[translation elongation factor 2] + S-methyl-5'-thioadenosine + H(+) [RHEA:36783]
Member: diphthine methyl ester synthase (EC 2.1.1.314). Genes: Dph5 (IRECYA_R04497, A0A7K9QXZ5)
  2-[(3S)-amino-3-carboxypropyl]-L-histidyl-[translation elongation factor 2] + 4 S-adenosyl-L-methionine = diphthine methyl ester-[translation elongation factor 2] + 4 S-adenosyl-L-homocysteine + 3 H(+) [RHEA:42652]
Other members. Genes: Dph2 (IRECYA_R03030, A0A7K9R4V5)

Pathway: peptidyl-diphthamide biosynthesis (protein modification) in Irena cyanogastra.
